Ubiquinone and other terpenoid-quinone biosynthesis - Falco cherrug (Saker falcon)
KEGG pathway fch00130
Organism: Falco cherrug (Saker falcon) (Eukaryotes > Animals > Birds > Falconiformes)
Genes are placed on KEGG's reference pathway by orthology. The organism may not use every step.
Class: Metabolism > Metabolism of cofactors and vitamins

Ubiquinone (UQ), also called coenzyme Q, and plastoquinone (PQ) are electron carriers in oxidative phosphorylation and photosynthesis, respectively. The quinoid nucleus of ubiquinone is derived from the shikimate pathway; 4-hydroxybenzoate is directly formed from chorismate in bacteria, while it can be formed from either chorismate or tyrosine in yeast. The following biosynthesis of terpenoid moiety involves reactions of prenylation, decarboxylation, and three hydroxylations alternating with three methylations. The order of these reactions are somewhat different between bacteria and yeast. Phylloquinone (vitamin K1), menaquinone (vitamin K2), and tocopherol (vitamin E) are fat-soluble vitamins. Phylloquinone is a compound present in all photosynthetic plants serving as a cofactor for photosystem I-mediated electron transport. Menaquinone is an obligatory component of the electron-transfer pathway in bacteria.

## Ubiquinone biosynthesis, eukaryotes, 4-hydroxybenzoate + polyprenyl-PP => ubiquinone (module M00128, complete in this genome)
(1) 4-Hydroxybenzoate + all-trans-Polyprenyl diphosphate => 4-Hydroxy-3-polyprenylbenzoate. all-trans-Polyprenyl diphosphate + 4-Hydroxybenzoate <=> 4-Hydroxy-3-polyprenylbenzoate + Diphosphate (R05000, EC 2.5.1.39). Catalysed by 4-hydroxybenzoate polyprenyltransferase: COQ2 (106631512).
(2) 4-Hydroxy-3-polyprenylbenzoate => 3,4-Dihydroxy-5-polyprenylbenzoate. 4-Hydroxy-3-polyprenylbenzoate + 2 Reduced [2Fe-2S] ferredoxin + Oxygen + 2 H+ <=> 3,4-Dihydroxy-5-polyprenylbenzoate + 2 Oxidized [2Fe-2S] ferredoxin + H2O (R08770, EC 1.14.15.45). Catalysed by 4-hydroxy-3-polyprenylbenzoate 5-hydroxylase / 2-methoxy-6-polyprenylphenol 4-hydroxylase: COQ6 (102047248).
(3) 3,4-Dihydroxy-5-polyprenylbenzoate => 3-Methoxy-4-hydroxy-5-polyprenylbenzoate. 3,4-Dihydroxy-5-polyprenylbenzoate + S-Adenosyl-L-methionine <=> 3-Methoxy-4-hydroxy-5-polyprenylbenzoate + S-Adenosyl-L-homocysteine (R08771, EC 2.1.1.114). Catalysed by polyprenyldihydroxybenzoate methyltransferase / 3-demethylubiquinol 3-O-methyltransferase: COQ3 (102051117).
(4) 3-Methoxy-4-hydroxy-5-polyprenylbenzoate => 2-Polyprenyl-6-methoxyphenol. 3-Methoxy-4-hydroxy-5-polyprenylbenzoate <=> 2-Polyprenyl-6-methoxyphenol + CO2 (R08772, EC 4.1.1.130). Catalysed by 4-hydroxy-3-methoxy-5-polyprenylbenzoate decarboxylase: COQ4 (102053647).
(5) 2-Polyprenyl-6-methoxyphenol => 2-Methoxy-6-all-trans-polyprenyl-1,4-benzoquinol. 2-Polyprenyl-6-methoxyphenol + 2 Reduced [2Fe-2S] ferredoxin + Oxygen + 2 H+ <=> 2-Methoxy-6-all-trans-polyprenyl-1,4-benzoquinol + 2 Oxidized [2Fe-2S] ferredoxin + H2O (R13426, EC 1.14.15.46). Catalysed by 4-hydroxy-3-polyprenylbenzoate 5-hydroxylase / 2-methoxy-6-polyprenylphenol 4-hydroxylase: COQ6.
(6) 2-Methoxy-6-all-trans-polyprenyl-1,4-benzoquinol => 5-Methoxy-2-methyl-3-(all-trans-polyprenyl)benzene-1,4-diol. S-Adenosyl-L-methionine + 2-Methoxy-6-all-trans-polyprenyl-1,4-benzoquinol <=> S-Adenosyl-L-homocysteine + 5-Methoxy-2-methyl-3-(all-trans-polyprenyl)benzene-1,4-diol (R09737, EC 2.1.1.201). Catalysed by 2-methoxy-6-polyprenyl-1,4-benzoquinol methylase: COQ5 (102053083).
(7) 5-Methoxy-2-methyl-3-(all-trans-polyprenyl)benzene-1,4-diol <=> 2-Polyprenyl-3-methyl-6-methoxy-1,4-benzoquinone. Reaction R13456. No gene is listed for this step.
(8) 2-Polyprenyl-3-methyl-6-methoxy-1,4-benzoquinone => 2-Polyprenyl-3-methyl-5-hydroxy-6-methoxy-1,4-benzoquinone. 2-Polyprenyl-3-methyl-6-methoxy-1,4-benzoquinone + NADH + Oxygen <=> 2-Polyprenyl-3-methyl-5-hydroxy-6-methoxy-1,4-benzoquinone + NAD+ + H2O (R13408, EC 1.14.13.253). Catalysed by 3-demethoxyubiquinone 3-hydroxylase (NADH): COQ7 (102046043).
(9) 2-Polyprenyl-3-methyl-5-hydroxy-6-methoxy-1,4-benzoquinone <=> Ubiquinone. 2-Polyprenyl-3-methyl-5-hydroxy-6-methoxy-1,4-benzoquinone + S-Adenosyl-L-methionine <=> Ubiquinone + S-Adenosyl-L-homocysteine (R08781, EC 2.1.1.64). Catalysed by polyprenyldihydroxybenzoate methyltransferase / 3-demethylubiquinol 3-O-methyltransferase: COQ3.

## Further reactions
  5-Methoxy-2-methyl-3-(all-trans-polyprenyl)benzene-1,4-diol => 3-Demethylubiquinol. 5-Methoxy-2-methyl-3-(all-trans-polyprenyl)benzene-1,4-diol + Reduced acceptor + Oxygen <=> 3-Demethylubiquinol + Acceptor + H2O (R12067, EC 1.14.99.60). Catalysed by 3-demethoxyubiquinol 3-hydroxylase: COQ7.
  Links 2-Polyprenyl-3-methyl-6-methoxy-1,4-benzoquinone and 2-Polyprenyl-3-methyl-5-hydroxy-6-methoxy-1,4-benzoquinone. 2-Polyprenyl-3-methyl-6-methoxy-1,4-benzoquinone + Reduced acceptor + Oxygen <=> 2-Polyprenyl-3-methyl-5-hydroxy-6-methoxy-1,4-benzoquinone + Acceptor + H2O (R08775, EC 1.14.13.-). Catalysed by 3-demethoxyubiquinol 3-hydroxylase: COQ7.
  L-Tyrosine => 3-(4-Hydroxyphenyl)pyruvate. L-Tyrosine + 2-Oxoglutarate <=> 3-(4-Hydroxyphenyl)pyruvate + L-Glutamate (R00734, EC 2.6.1.5). Catalysed by tyrosine aminotransferase: TAT (102058698).
  3-(4-Hydroxyphenyl)pyruvate => Homogentisate. 3-(4-Hydroxyphenyl)pyruvate + Oxygen <=> Homogentisate + CO2 (R02521, EC 1.13.11.27). Catalysed by 4-hydroxyphenylpyruvate dioxygenase: HPD (102055068).
  2-Hexaprenyl-3-methyl-5-hydroxy-6-methoxy-1,4-benzoquinone => Ubiquinone. 2-Hexaprenyl-3-methyl-5-hydroxy-6-methoxy-1,4-benzoquinone + S-Adenosyl-L-methionine <=> Ubiquinone-6 + S-Adenosyl-L-homocysteine (R02175, EC 2.1.1.64). Catalysed by polyprenyldihydroxybenzoate methyltransferase / 3-demethylubiquinol 3-O-methyltransferase: COQ3.
  S-Adenosyl-L-methionine + 3-Demethylubiquinone-9 <=> S-Adenosyl-L-homocysteine + Ubiquinone-9 (R07235, EC 2.1.1.64). Catalysed by polyprenyldihydroxybenzoate methyltransferase / 3-demethylubiquinol 3-O-methyltransferase: COQ3.
  2-Polyprenyl-6-methoxyphenol + Oxygen <=> 2-Polyprenyl-6-methoxy-1,4-benzoquinone + H2O (R08773, EC 1.14.13.-). Catalysed by 4-hydroxy-3-polyprenylbenzoate 5-hydroxylase / 2-methoxy-6-polyprenylphenol 4-hydroxylase: COQ6.
  2-Polyprenyl-6-methoxy-1,4-benzoquinone + S-Adenosyl-L-methionine <=> 2-Polyprenyl-3-methyl-6-methoxy-1,4-benzoquinone + S-Adenosyl-L-homocysteine (R08774). Catalysed by 2-methoxy-6-polyprenyl-1,4-benzoquinol methylase: COQ5.

## Modules complete in this genome
  Ubiquinone biosynthesis, eukaryotes, 4-hydroxybenzoate + polyprenyl-PP => ubiquinone (M00128)
